Molybdopterin biosynthesis in Poriferisphaera corsica

Class: Cofactor biosynthesis. Proteins placed by automatic annotation (unreviewed entries).

Member: molybdopterin molybdotransferase (EC 2.10.1.1). Genes: moeA (KS4_35940, A0A517YZ54)
  adenylyl-molybdopterin + molybdate = Mo-molybdopterin + AMP + H(+) [RHEA:35047]
Member: GTP 3',8-cyclase (EC 4.1.99.22). Genes: moaA (KS4_33810, A0A517YYK1)
  GTP + AH2 + S-adenosyl-L-methionine = (8S)-3',8-cyclo-7,8-dihydroguanosine 5'-triphosphate + 5'-deoxyadenosine + L-methionine + A + H(+) [RHEA:49576]
Member: cyclic pyranopterin monophosphate synthase (EC 4.6.1.17). Genes: moaC (KS4_12870, A0A517YSV9)
  (8S)-3',8-cyclo-7,8-dihydroguanosine 5'-triphosphate = cyclic pyranopterin phosphate + diphosphate [RHEA:49580]
Other members. Genes: moaB (KS4_21740, A0A517YVB0)
